Oxidative phosphorylation in Haemonchus contortus
Subsystem of Haecon_GEMv04 (haecon-GEM), a genome-scale metabolic model of Haemonchus contortus. It holds 10 reactions and 55 genes.

1. diphosphate phosphohydrolase, EC 3.6.1.1
   H2O + PPi → H+ + 2 Pi  (endoplasmic reticulum)
   Genes: V3C99_010158 or V3C99_016899
   Evidence: PMID 10542310, 16300924

2. diphosphate phosphohydrolase, EC 3.6.1.1
   H2O + PPi → H+ + 2 Pi  (cytosol)
   Genes: V3C99_010158 or V3C99_016899
   Evidence: PMID 10542310, 16300924

3. diphosphate phosphohydrolase, EC 3.6.1.1
   H2O + PPi → H+ + 2 Pi  (peroxisome)
   Genes: V3C99_010158 or V3C99_016899
   Evidence: PMID 10542310, 16300924

4. MAR06911, EC 1.5.5.1
   FADH2 + ubiquinone ⇌ FAD + ubiquinol  (mitochondria)
   Genes: V3C99_001244 or V3C99_003425 or V3C99_003484 or V3C99_003492 or V3C99_003607 or V3C99_003658 or V3C99_009268 or V3C99_012080 or V3C99_015081
   Evidence: PMID 34428349

5. diphosphate phosphohydrolase, EC 3.6.1.1
   H2O + PPi → H+ + 2 Pi  (mitochondria)
   Genes: V3C99_010158 or V3C99_016899
   Evidence: PMID 10542310, 16300924

6. ATP phosphohydrolase, EC 3.6.1.3, 3.6.1.5, 3.6.3.1, 3.6.3.10, 3.6.3.14, 3.6.3.8, 3.6.3.9, 3.6.4.3, 3.6.4.4, 3.6.4.6, 3.6.4.12, 3.6.4.13
   ADP [mitochondria] + Pi [mitochondria] + 3 H+ [inner mitochondria] → ATP [mitochondria] + 2 H+ [mitochondria] + H2O [mitochondria]
   Genes: V3C99_001405 and V3C99_002578 and V3C99_003469 and V3C99_003864 and V3C99_006686 and V3C99_011137
   Evidence: PMID 2687158

7. NADH:ubiquinone oxidoreductase, EC 1.6.5.3
   5 H+ [mitochondria] + NADH [mitochondria] + ubiquinone [mitochondria] → NAD+ [mitochondria] + ubiquinol [mitochondria] + 4 H+ [inner mitochondria]
   Genes: (V3C99_001889 or V3C99_001890 or V3C99_001891 or V3C99_001896 or V3C99_001897 or V3C99_001898) and V3C99_000296 and V3C99_001956 and V3C99_003835 and V3C99_004492 and V3C99_004594 and V3C99_005034 and V3C99_006374 and V3C99_006399 and V3C99_006507 and V3C99_007060 and V3C99_007662 and V3C99_008877 and V3C99_009973 and V3C99_010815 and V3C99_013879 and V3C99_017241 and V3C99_018979 and V3C99_019117
   Evidence: PMID 27626371, 12611891

8. ferrocytochrome-c:oxygen oxidoreductase, EC 1.9.3.1
   4 ferrocytochrome C [mitochondria] + 8 H+ [mitochondria] + O2 [mitochondria] → 4 ferricytochrome C [mitochondria] + 2 H2O [mitochondria] + 4 H+ [inner mitochondria]
   Genes: (V3C99_001452 or V3C99_001454 or V3C99_001456) and V3C99_000381 and V3C99_002924 and V3C99_004339 and V3C99_005561
   Evidence: PMID 3030416

9. MAR06918, EC 1.10.2.2
   2 ferricytochrome C [mitochondria] + 2 H+ [mitochondria] + ubiquinol [mitochondria] → 2 ferrocytochrome C [mitochondria] + ubiquinone [mitochondria] + 4 H+ [inner mitochondria]
   Genes: (V3C99_009999 or V3C99_010000) and V3C99_003886 and V3C99_006220 and V3C99_010272 and V3C99_015521 and V3C99_019038
   Evidence: PMID 459885

10. CYOOm3i
   4 ferrocytochrome C [mitochondria] + 7.92 H+ [mitochondria] + O2 [mitochondria] → 4 ferricytochrome C [mitochondria] + 1.96 H2O [mitochondria] + 0.02 O2- [mitochondria] + 4 H+ [inner mitochondria]
   Genes: (V3C99_001452 or V3C99_001454 or V3C99_001456) and V3C99_000381 and V3C99_002924 and V3C99_004339 and V3C99_005561
   Note: This is ROS version of Complex IV, and blocked by default Closed in the default model.